L-arginine degradation via ADI pathway in Streptomyces argyrophylli

Class: Amino-acid degradation. Proteins placed by automatic annotation (unreviewed entries).

Sub-pathway: carbamoyl phosphate from L-arginine
Step 1 of 2: arginine deiminase (EC 3.5.3.6). Genes: arcA (HKX69_07875, A0A6M4PEC0)
  L-arginine + H2O = L-citrulline + NH4(+) [RHEA:19597]
